# CTLA4
Organism: Callithrix jacchus

Receptors in cell-cell communication lists:
- CD80: listed by ConnectomeDB2025; inferred from the human pair; PMID 17953528
- CD86: listed by ConnectomeDB2025; inferred from the human pair; PMID 35999394